# Endocrine and other factor-regulated calcium reabsorption - Ailuropoda melanoleuca (giant panda)
KEGG pathway aml04961
Organism: Ailuropoda melanoleuca (giant panda) (Eukaryotes > Animals > Mammals > Carnivora)
The steps and any description are KEGG's general ones. This genome's genes are matched to them by orthology.
Class: Organismal Systems > Excretory system

Calcium (Ca2+) is essential for numerous physiological functions including intracellular signalling processes, neuronal excitability, muscle contraction and bone formation. Therefore, its homeostasis is finely maintained through the coordination of intestinal absorption, renal reabsorption, and bone resorption. In kidney, the late part of the distal convoluted tubule (DCT) and the connecting tubule (CNT) are the site of active Ca2+ transport and precisely regulate Ca2+ reabsorption. Following Ca2+ entry through TRPV5, Ca2+ bound to calbindin-D28K diffuses to the basolateral side, where it is extruded into the blood compartment through NCX1 and to a lesser extent PMCA1b. In the urinary compartment, both klotho and tissue kallikrein (TK) increase the apical abundance of TRPV5. In the blood compartment, PTH, 1,25(OH)2D3 and estrogen increase the transcription and protein expression of the luminal Ca2+ channels, calbindins, and the extrusion systems.

Interactions and regulation (reference wiring, genes placed by orthology):
  PTH activates PTH1R.
  PTH1R activates 100469231 [GNAS]/100473680 [GNAS].
  100469231 [GNAS]/100473680 [GNAS] activates ADCY6/ADCY9.
  ADCY6/ADCY9 activates 3',5'-Cyclic AMP.
  3',5'-Cyclic AMP activates PRKACA/PRKACB.
  PRKACA/PRKACB activates TRPV5 by phosphorylation.
  Calcitriol binds VDR.
  VDR induces expression of TRPV5, CALB1 and SLC8A2/SLC8A3/100474541 [SLC8A].
  Estradiol-17beta binds ESR1.
  ESR1 induces expression of TRPV5, CALB1, ATP2B1 group (ATP2B1, ATP2B2, ATP2B3, ATP2B4) and SLC8A2/SLC8A3/100474541 [SLC8A].
  RAB11A binds TRPV5.
  TRPV5 binds RAB11A.
  KL activates ATP1A3 group (ATP1A3, ATP1A1, ATP1A4, ATP1B2, ATP1B1, ATP1B4, ATP1B3, FXYD2, 100480641 [ATP1A]).
  ATP1A3 group indirectly activates SLC8A2/SLC8A3/100474541 [SLC8A].
  KLK1/100476682 [KLK1_2]/117799551 [KLK1_2] activates BDKRB2.
  BDKRB2 activates GNAQ.
  GNAQ activates PLCB3 group (PLCB3, PLCB2, PLCB4, PLCB1).
  PLCB3 group activates Diacylglycerol.
  Diacylglycerol activates PRKCA/PRKCB/PRKCG.
  PRKCA/PRKCB/PRKCG activates TRPV5 by phosphorylation.
  KL activates TRPV5.
  Calcium cation binds CALB1.
  Calcium cation dissociates from CALB1.

Genes:
  CLTC (100464757): clathrin heavy chain 1-like [K04646]
  GNAQ (100464853): guanine nucleotide-binding protein G(q) subunit alpha-like [K04634]
  PLCB3 (100465232): phospholipase C, beta 3 (phosphatidylinositol-specific) [K05858; EC 3.1.4.11]
  ATP2B1 (100465354): plasma membrane calcium-transporting ATPase 1-like [K05850; EC 7.2.2.10]
  PTH1R (100465631): parathyroid hormone/parathyroid hormone-related peptide receptor-like [K04585]
  DNM2 (100466002): dynamin-2-like [K01528, K23484; EC 3.6.5.5, 3.6.5.5]
  AP2A1 (100466326): adaptor-related protein complex 2, alpha 1 subunit [K11824]
  CLTCL1 (100467417): clathrin, heavy chain-like 1 [K04646]
  PRKACA (100468252): cAMP-dependent protein kinase catalytic subunit alpha-like [K04345; EC 2.7.11.11]
  ATP1B2 (100468266): sodium/potassium-transporting ATPase subunit beta-2-like [K01540]
  ATP1B1 (100469080): sodium/potassium-transporting ATPase subunit beta-1-like [K01540]
  100469231: neuroendocrine secretory protein 55 [K04632]
  SLC8A2 (100469610): sodium/calcium exchanger 2-like [K05849]
  PRKACB (100469628): cAMP-dependent protein kinase catalytic subunit beta-like [K04345; EC 2.7.11.11]
  FXYD2 (100469796): sodium/potassium-transporting ATPase subunit gamma-like [K01538]
  DNM1 (100470165): dynamin 1 [K01528; EC 3.6.5.5]
  VDR (100470517): vitamin D3 receptor [K08539]
  AP2S1 (100470875): AP-2 complex subunit sigma-like [K11827]
  DNM3 (100471013): dynamin-3 isoform X1 [K01528; EC 3.6.5.5]
  SLC8A3 (100471755): solute carrier family 8 (sodium/calcium exchanger), member 3 [K05849]
  AP2M1 (100472840): AP-2 complex subunit mu-like [K11826]
  ATP2B2 (100472949): plasma membrane calcium-transporting ATPase 2-like [K05850; EC 7.2.2.10]
  KL (100473623): klotho-like [K14756; EC 3.2.1.31]
  100473680: guanine nucleotide-binding protein G(s) subunit alpha isoforms XLas-like [K04632]
  CLTA (100474128): clathrin light chain A-like [K04644]
  100474541: sodium/calcium exchanger 1-like [K05849]
  PLCB2 (100474779): phospholipase C, beta 2 [K05858; EC 3.1.4.11]
  ADCY9 (100476495): adenylate cyclase 9 [K08049; EC 4.6.1.1]
  100476682: kallikrein-1-like [K01325; EC 3.4.21.35]
  ATP2B3 (100476768): plasma membrane calcium-transporting ATPase 3-like [K05850; EC 7.2.2.10]
  ADCY6 (100476922): adenylate cyclase type 6 isoform X2 [K08046; EC 4.6.1.1]
  KLK1 (100476932): kallikrein-1 [K01325; EC 3.4.21.35]
  RAB11A (100477283): ras-related protein Rab-11A-like [K07904]
  PRKCA (100477326): protein kinase C alpha type-like [K02677; EC 2.7.11.13]
  ATP1A3 (100477585): ATPase, Na+/K+ transporting, alpha 3 polypeptide [K01539; EC 7.2.2.13]
  AP2A2 (100477769): AP-2 complex subunit alpha-2-like [K11824]
  ATP1A1 (100477989): sodium/potassium-transporting ATPase subunit alpha-1-like [K01539; EC 7.2.2.13]
  PRKCB (100478007): protein kinase C beta type-like [K02677, K19662; EC 2.7.11.13, 2.7.11.13]
  TRPV5 (100478344): LOW QUALITY PROTEIN: transient receptor potential cation channel subfamily V member 5 [K04974]
  CALB1 (100479746): calbindin [K14757]
  PLCB4 (100480603): phospholipase C, beta 4 [K05858; EC 3.1.4.11]
  100480641: sodium/potassium-transporting ATPase subunit alpha-2-like [K01539; EC 7.2.2.13]
  ATP1A4 (100480890): ATPase, Na+/K+ transporting, alpha 4 polypeptide [K01539; EC 7.2.2.13]
  ATP1B4 (100481012): protein ATP1B4-like [K01540]
  PLCB1 (100481755): phospholipase C, beta 1 (phosphoinositide-specific) [K05858; EC 3.1.4.11]
  BDKRB2 (100482647): b2 bradykinin receptor-like [K03916]
  PTH (100483460): parathyroid hormone-like [K05261]
  CLTB (100484018): clathrin light chain B-like [K04645]
  AP2B1 (100484452): AP-1 complex subunit beta-1-like [K11825]
  ESR1 (100484518): estrogen receptor isoform X1 [K08550]
  ATP1B3 (100484596): sodium/potassium-transporting ATPase subunit beta-3-like [K01540]
  PRKCG (100484719): protein kinase C gamma type-like [K02677, K19663; EC 2.7.11.13, 2.7.11.13]
  ATP2B4 (100484762): plasma membrane calcium-transporting ATPase 4-like [K05850; EC 7.2.2.10]
  117799551: kallikrein-1 [K01325; EC 3.4.21.35]

Compounds on the reference map, across all species:
Calcium cation; Diacylglycerol; Potassium cation; 3',5'-Cyclic AMP; Estradiol-17beta; D-myo-Inositol 1,4,5-trisphosphate; Sodium cation; Calcitriol

Related pathways:
  Endocytosis; Tight junction
